Pathway: Tetracycline biosynthesis - Streptomyces decoyicus
KEGG pathway sdw00253
Organism: Streptomyces decoyicus (Prokaryotes > Bacteria > Actinomycetota > Streptomyces)
The steps and any description are KEGG's general ones. This genome's genes are matched to them by orthology.
Class: Metabolism > Metabolism of terpenoids and polyketides

Reactions
- Pretetramid => 6-Methylpretetramide. S-Adenosyl-L-methionine + Pretetramid <=> S-Adenosyl-L-homocysteine + 6-Methylpretetramide (R09189, EC 2.1.1.-). Catalysed by C-methyltransferase: K7C20_03915.
- Malonyl-CoA + Malonamoyl-[acyl-carrier protein] => 18-Carbamoyl-3,5,7,9,11,13,15,17-octaoxooctadecanoyl-[acp]. Malonamoyl-[acyl-carrier protein] + 8 Malonyl-CoA <=> 18-Carbamoyl-3,5,7,9,11,13,15,17-octaoxooctadecanoyl-[acp] + 8 CO2 + 8 CoA (R11516, EC 2.3.1.260). Catalysed by minimal PKS ketosynthase (KS/KS alpha): K7C20_32760; minimal PKS chain-length factor (CLF/KS beta): K7C20_32765; minimal PKS acyl carrier protein: K7C20_32770.
- 18-Carbamoyl-3,5,7,9,11,13,15,17-octaoxooctadecanoyl-[acp] => C-9 Reduced nonaketamide. 18-Carbamoyl-3,5,7,9,11,13,15,17-octaoxooctadecanoyl-[acp] + NADPH + H+ <=> C-9 Reduced nonaketamide + NADP+ (R06642, EC 1.1.1.-). Catalysed by ketoreductase: K7C20_32490.
